One subsystem of EMBL GEMs Prauserella marina DSM 45268, a genome-scale metabolic model of Prauserella marina DSM 45268: 3 reactions and 1 gene.
The model file names no subsystems; reactions are grouped by the subsystem or pathway that their identifiers have in BiGG, VMH, KEGG or MetaCyc, so a group may be only a fragment of its pathway.

1. 3-hydroxycinnamic acid transport via proton symport, reversible
   3-hydroxycinnamic acid [extracellular space] + H+ [extracellular space] ⇌ 3-hydroxycinnamic acid [cytosol] + H+ [cytosol]
   Genes: WP_091795565.1

2. 3-(3-hydroxyphenyl)propionate transport via proton symport, reversible
   3-(3-hydroxy-phenyl)propionate [extracellular space] + H+ [extracellular space] ⇌ 3-(3-hydroxy-phenyl)propionate [cytosol] + H+ [cytosol]
   Genes: WP_091795565.1

3. 3-phenylpropionate transport via proton symport, reversible
   H+ [extracellular space] + Phenylpropanoate [extracellular space] ⇌ H+ [cytosol] + Phenylpropanoate [cytosol]

Subsystem: Putative Transporters